A KEGG organism pathway
Organism: Ectobacillus sp. JY-23 (Prokaryotes > Bacteria > Bacilli > Ectobacillus)
Projected from a reference pathway through KEGG orthologs, so not all of it need apply to this organism.

Genes
- MUG87_13660: D-alanine--D-alanine ligase [K01921; EC 6.3.2.4]
- alr (MUG87_13690): alanine racemase [K01775; EC 5.1.1.1]
- MUG87_13665: UDP-N-acetylmuramoyl-tripeptide--D-alanyl-D-alanine ligase [K01929; EC 6.3.2.10]
- mraY (MUG87_06340): phospho-N-acetylmuramoyl-pentapeptide-transferase [K01000; EC 2.7.8.13]
- MUG87_07835: undecaprenyldiphospho-muramoylpentapeptide beta-N-acetylglucosaminyltransferase [K02563; EC 2.4.1.227]
- MUG87_01120: M15 family metallopeptidase [K07260; EC 3.4.17.14]
- MUG87_09115: M15 family metallopeptidase [K07260; EC 3.4.17.14]

This pathway is Vancomycin resistance - Ectobacillus sp. JY-23.
KEGG pathway ecto01502
Class: Human Diseases > Drug resistance: antimicrobial
